Ribosome biogenesis in eukaryotes - Arcanobacterium buesumense
KEGG pathway arca03008
Organism: Arcanobacterium buesumense (Prokaryotes > Bacteria > Actinomycetota > Arcanobacterium)
The steps and any description are KEGG's general ones. This genome's genes are matched to them by orthology.
Class: Genetic Information Processing > Translation

[Genes]
rnc (HC352_05260): ribonuclease III [K03685; EC 3.1.26.3]
orn (HC352_02290): oligoribonuclease [K13288; EC 3.1.-.-]
